Organism: Homo sapiens
Evidence: text mining, prediction, high-throughput screens or automatic expansion of pathway diagrams; not curated as such by hand

Text-mined or predicted regulation:
Transcription factors without a cited paper, each regulates transcription of [this gene product]: CTCF, SPI1 [ENCODE-distal, PAZAR, DoRothEA confidence D]; E2F1, EGR1, FOXA1, FOXP1, GATA3, PRDM14, ZNF263 [PAZAR, DoRothEA confidence D]; EBF1, EP300, MEF2A, MEF2C, PAX5, PBX3, POU2F2, SP1, TCF12 [ENCODE-distal]; MBD1, NR1H3 [ReMap, DoRothEA confidence D]

Target: COL9A2
Identifier: Q14055
Protein name: Collagen alpha-2(IX) chain